Amino acid metabolism > aspartate group amino acid biosynthesis > aspartate-derived amino acids > isoleucine > dihydroxy-acid dehydratase
Solanum lycopersicum, MapMan bin assignment (MapMan store resource 539)

Identifier: 4.2.2.8.5
Parent bin: Amino acid metabolism > aspartate group amino acid biosynthesis > aspartate-derived amino acids > isoleucine

Genes assigned to this bin (2):
- LOC101246533 (dihydroxy-acid dehydratase, chloroplastic)
- LOC101264707 (dihydroxy-acid dehydratase-like)
